One subsystem of EMBL GEMs Nocardioides jensenii JCM 1364 NBRC 14755, a genome-scale metabolic model of Nocardioides jensenii JCM 1364 NBRC 14755: 3 reactions and 2 genes.
The model file names no subsystems; reactions are grouped by the subsystem or pathway that their identifiers have in BiGG, VMH, KEGG or MetaCyc, so a group may be only a fragment of its pathway.

- H2O + Two disacharide linked murein units, tetrapeptide corsslinked tetrapeptide (A2pm->D-ala) (middle of chain) -> Two linked disacharide tetrapeptide murein units (uncrosslinked, middle of chain) in the periplasm. Murein D,D-endopeptidase (murein4px4p) (periplasm), encoded by WP_082748804.1.
- Two linked disacharide tetrapeptide murein units (uncrosslinked, middle of chain) -> 2 N-Acetyl-D-glucosamine(anhydrous)N-Acetylmuramyl-tetrapeptide in the periplasm. Murein lytic transglycosylase (murein4p4p) (periplasm), no gene assigned.
- N-Acetyl-D-glucosamine(anhydrous)N-Acetylmuramyl-tetrapeptide + H2O -> L-alanine-D-glutamate-meso-2,6-diaminoheptanedioate-D-alanine + N-Acetyl-D-glucosamine(anhydrous)N-Acetylmuramic acid in the periplasm. N-Acetyl-D-glucosamine(anhydrous)N-Acetylmuramyl-tetrapeptide amidase (periplasm), encoded by WP_082748092.1.

Genes: WP_082748092.1, WP_082748804.1

Subsystem: Murein Recycling